# Protein homeostasis > ubiquitin-proteasome system > 26S proteasome > 19S regulatory particle > non-ATPase components > regulatory component RPN5

Organism: Oropetium thomaeum
Source: MapMan bin assignment (PLAZA 5.0)

Genes assigned to this bin (2):
- Ot_Chr6_g01553
- Ot_Chr4_g23544

Identifier: 19.2.5.2.2.4
Parent bin: Protein homeostasis > ubiquitin-proteasome system > 26S proteasome > 19S regulatory particle > non-ATPase components
